Organism: Panicum hallii
Source: MapMan bin assignment (PLAZA 5.0)

Genes assigned to this bin (1):
- Pahal.6G037700

MapMan bin: RNA biosynthesis > DNA-dependent RNA polymerase (Pol) complexes > Pol II catalytic components > subunit 1
Identifier: 15.1.2.1
Parent bin: RNA biosynthesis > DNA-dependent RNA polymerase (Pol) complexes > Pol II catalytic components
